# Sulfur metabolism - Rousettus aegyptiacus (Egyptian rousette)
KEGG pathway ray00920
Organism: Rousettus aegyptiacus (Egyptian rousette) (Eukaryotes > Animals > Mammals > Chiroptera)
Derived from the reference map by orthology, which does not show that the pathway is active here.
Class: Metabolism > Energy metabolism

Reactions
Sulfate <=> Adenylyl sulfate. ATP + Sulfate <=> Diphosphate + Adenylyl sulfate (R00529, EC 2.7.7.4). Catalysed by 3'-phosphoadenosine 5'-phosphosulfate synthase: PAPSS2 (107501762), PAPSS1 (107518805).
Adenylyl sulfate => 3'-Phosphoadenylyl sulfate. ATP + Adenylyl sulfate <=> ADP + 3'-Phosphoadenylyl sulfate (R00509, EC 2.7.1.25). Catalysed by 3'-phosphoadenosine 5'-phosphosulfate synthase: PAPSS2, PAPSS1.
3'-Phosphoadenylyl sulfate => Adenylyl sulfate. 3'-Phosphoadenylyl sulfate + H2O <=> Adenylyl sulfate + Orthophosphate (R00508, EC 3.1.3.7). Catalysed by 3'(2'), 5'-bisphosphate nucleotidase: BPNT1 (107520828); Golgi-resident PAP phosphatase: BPNT2 (107500729).
Sulfite => Sulfate. Sulfite + Oxygen + H2O <=> Sulfate + Hydrogen peroxide (R00533, EC 1.8.3.1). Catalysed by sulfite oxidase: SUOX (107521284).
Hydrogen sulfide => S-Sulfanylglutathione. Hydrogen sulfide + Glutathione + Quinone <=> S-Sulfanylglutathione + Hydroquinone (R11929, EC 1.8.5.8). Catalysed by eukaryotic sulfide quinone oxidoreductase: SQOR (107514961).
S-Sulfanylglutathione => Sulfite. S-Sulfanylglutathione + Oxygen + H2O <=> Glutathione + Sulfite (R08678, EC 1.13.11.18). Catalysed by sulfur dioxygenase: ETHE1 (107512297).
Methanethiol => Hydrogen sulfide. Methanethiol + Oxygen + H2O <=> Hydrogen sulfide + Formaldehyde + Hydrogen peroxide (R01851, EC 1.8.3.4). Catalysed by methanethiol oxidase: SELENBP1 (107499053).
Thiosulfate => Sulfite. Thiosulfate + Cyanide ion <=> Sulfite + Thiocyanate (R01931, EC 2.8.1.1). Catalysed by thiosulfate/3-mercaptopyruvate sulfurtransferase: TST (107519274), MPST (107519275).
